A KEGG organism pathway
Organism: Coregonus clupeaformis (lake whitefish) (Eukaryotes > Animals > Fishes > other Teleostei)
Genes are placed on KEGG's reference pathway by orthology. The organism may not use every step.

[Interactions and regulation (reference wiring, genes placed by orthology)]
121553934 [FNG]/121577674 [FNG] activates and inhibits 121584691 [NOTCH1]/121550867 [NOTCH3]/121569060 [NOTCH3].
121584691 [NOTCH1]/121550867 [NOTCH3]/121569060 [NOTCH3] activates 121545892 [DTX]/121546757 [DTX]/121558627 [DTX].
121537787 [DLL] group (121537787 [DLL], 121539266 [DLL], 121544924 [DLL], 121552428 [DLL], 121561295 [DLL], 121562821 [DLL]) activates 121584691 [NOTCH1]/121550867 [NOTCH3]/121569060 [NOTCH3].
121558701 [JAG1]/121567369 [JAG1]/123480992 [JAG1] activates and inhibits 121584691 [NOTCH1]/121550867 [NOTCH3]/121569060 [NOTCH3].
adam17b/121539398 [ADAM17]/121545088 [ADAM17] activates 121584691 [NOTCH1]/121550867 [NOTCH3]/121569060 [NOTCH3].
numb group (numb, 121539126 [NUMBL], 121563804 [NUMBL], 121567503 [NUMBL]) inhibits 121584691 [NOTCH1]/121550867 [NOTCH3]/121569060 [NOTCH3].
121538457 [ITCH] group (121538457 [ITCH], 121545593 [ITCH], 121575574 [ITCH], 121577985 [ITCH]) inhibits 121584691 [NOTCH1]/121550867 [NOTCH3]/121569060 [NOTCH3] by ubiquitination.
The complex of aph1b/zgc:114200 + 121572384 [PSEN2] activates 121584691 [NOTCH1]/121550867 [NOTCH3]/121569060 [NOTCH3].
dvl2 group (dvl2, 121535071 [DVL], 121538503 [DVL], 121545653 [DVL], 121561687 [DVL], 121567306 [DVL], 121572109 [DVL], 121579726 [DVL], 121580787 [DVL]) inhibits 121584691 [NOTCH1]/121550867 [NOTCH3]/121569060 [NOTCH3].

[Genes]
121535071: segment polarity protein dishevelled homolog DVL-3 [K02353]
121538503: segment polarity protein dishevelled homolog DVL-1 isoform X1 [K02353]
121545653: segment polarity protein dishevelled homolog DVL-1-like isoform X1 [K02353]
dvl2 (121554282): LOW QUALITY PROTEIN: segment polarity protein dishevelled homolog DVL-2 [K02353]
121561687: segment polarity protein dishevelled homolog DVL-3-like [K02353]
121567306: segment polarity protein dishevelled homolog DVL-3-like isoform X4 [K02353]
121572109: segment polarity protein dishevelled homolog DVL-2-like isoform X1 [K02353]
121579726: segment polarity protein dishevelled homolog DVL-2 isoform X1 [K02353]
121580787: segment polarity protein dishevelled homolog DVL-3-like isoform X1 [K02353]
121584691: neurogenic locus notch homolog protein 1-like isoform X1 [K02599]
121544743: C-terminal-binding protein 2 isoform X1 [K04496; EC 1.1.1.428]
121544970: C-terminal-binding protein 1 isoform X1 [K04496; EC 1.1.1.428]
121553728: YLP motif-containing protein 1 isoform X1 [K04496; EC 1.1.1.428]
121562627: LOW QUALITY PROTEIN: uncharacterized protein LOC121562627 [K04496; EC 1.1.1.428]
121571160: LOW QUALITY PROTEIN: trithorax group protein osa-like [K04496; EC 1.1.1.428]
121574066: C-terminal-binding protein 1 isoform X1 [K04496; EC 1.1.1.428]
121579167: C-terminal-binding protein 2-like isoform X1 [K04496; EC 1.1.1.428]
121586620: C-terminal-binding protein 1 isoform X1 [K04496; EC 1.1.1.428]
123493080: C-terminal-binding protein 1 isoform X1 [K04496; EC 1.1.1.428]
121584417: transducin-like enhancer protein 1 isoform X1 [K04497]
121547026: E1A/CREB-binding protein [K04498; EC 2.3.1.48]
121550901: E1A/CREB-binding protein [K04498; EC 2.3.1.48]
121551798: E1A/CREB-binding protein [K04498; EC 2.3.1.48]
crebbpa (121553833): CREB-binding protein isoform X2 [K04498; EC 2.3.1.48]
121568737: E1A/CREB-binding protein [K04498; EC 2.3.1.48]
121569037: E1A/CREB-binding protein [K04498; EC 2.3.1.48]
121576648: E1A/CREB-binding protein [K04498; EC 2.3.1.48]
121572384: presenilin-2 [K04522; EC 3.4.23.-]
121538457: E3 ubiquitin-protein ligase Itchy isoform X1 [K05632; EC 2.3.2.26]
121545593: E3 ubiquitin-protein ligase Itchy-like isoform X1 [K05632; EC 2.3.2.26]
121575574: E3 ubiquitin-protein ligase Itchy isoform X1 [K05632; EC 2.3.2.26]
121577985: E3 ubiquitin-protein ligase Itchy isoform X1 [K05632; EC 2.3.2.26]
121553934: beta-1,3-N-acetylglucosaminyltransferase lunatic fringe [K05948; EC 2.4.1.222]
121577674: beta-1,3-N-acetylglucosaminyltransferase radical fringe-like isoform X1 [K05948; EC 2.4.1.222]
121537787: delta-like protein B [K06051]
121539266: delta-like protein 4 isoform X1 [K06051]
121544924: delta-like protein 4 [K06051]
121552428: delta-like protein 4 [K06051]
121561295: delta-like protein A [K06051]
121562821: delta-like protein C [K06051]
121558701: jagged-1 [K06052]
121567369: jagged-1 [K06052]
123480992: jagged-1 [K06052]
hes1 (121532777): hairy-related 6 [K06054]
121537481: transcription factor HES-4-B isoform X1 [K06054]
121575756: transcription factor HES-5-like [K06055]
121575800: transcription factor HES-5-like [K06055]
121575805: transcription factor HES-5-like [K06055]
121578554: transcription factor HES-5-like [K06055]
121578681: transcription factor HES-5-like [K06055]
121578682: transcription factor HES-5-like [K06055]
121539126: protein numb homolog isoform X1 [K06057]
numb (121544532): protein numb homolog isoform X1 [K06057]
121563804: numb-like protein isoform X1 [K06057]
121567503: numb-like protein isoform X1 [K06057]
121545892: probable E3 ubiquitin-protein ligase DTX3 isoform X1 [K06058; EC 2.3.2.27]
121546757: probable E3 ubiquitin-protein ligase DTX3 [K06058; EC 2.3.2.27]
121558627: E3 ubiquitin-protein ligase DTX4-like [K06058; EC 2.3.2.27]
121539398: disintegrin and metalloproteinase domain-containing protein 17 [K06059; EC 3.4.24.86]
121545088: disintegrin and metalloproteinase domain-containing protein 17 [K06059; EC 3.4.24.86]
adam17b (121566828): disintegrin and metalloproteinase domain-containing protein 17 isoform X1 [K06059; EC 3.4.24.86]
maml3 (121533044): mastermind [K06061]
maml1 (121534304): mastermind [K06061]
121541660: mastermind [K06061]
zmp:0000001236 (121566820): mastermind [K06061]
121570219: histone acetyltransferase KAT2A [K06062; EC 2.3.1.48]
121572064: histone acetyltransferase KAT2B isoform X1 [K06062; EC 2.3.1.48]
cirsr (121552575): CBF1 interacting corepressor [K06066]
121539182: histone deacetylase 1/2 [K06067; EC 3.5.1.98]
121545006: histone deacetylase 1/2 [K06067; EC 3.5.1.98]
121549011: histone deacetylase 1/2 [K06067; EC 3.5.1.98]
121555832: histone deacetylase 1/2 [K06067; EC 3.5.1.98]
121586843: histone deacetylase 1/2 [K06067; EC 3.5.1.98]
aph1b (121546360): gamma-secretase subunit APH-1 [K06172]
zgc:114200 (121581962): gamma-secretase subunit APH-1 [K06172]
121542370: hairy/enhancer-of-split related with YRPW motif protein 1 [K09091]
121548968: hairy/enhancer-of-split related with YRPW motif protein 2-like [K09091]
121550867: Notch 3 [K20995]
121569060: Notch 3 [K20995]
121586655: ataxin-1-like [K23616]
121538424: msx2-interacting protein isoform X1 [K25100]
121575419: msx2-interacting protein isoform X1 [K25100]
121573453: Notch-regulated ankyrin repeat-containing protein [K26480]
nrarpa (121582870): Notch-regulated ankyrin repeat-containing protein [K26480]

This pathway is Notch signaling pathway - Coregonus clupeaformis (lake whitefish).
KEGG pathway cclu04330
Class: Environmental Information Processing > Signal transduction
